L-arabinose degradation via L-ribulose in Levilactobacillus suantsaii

Class: Carbohydrate degradation. Proteins placed by automatic annotation (unreviewed entries).

Sub-pathway: D-xylulose 5-phosphate from L-arabinose (bacterial route)
Step 1 of 3: L-arabinose isomerase (EC 5.3.1.4). Genes: araA (DXH47_11345, A0A4Q0VFP8), araA (DXH47_02015, A0A4Q0VMG9)
  beta-L-arabinopyranose = L-ribulose [RHEA:14821]
